Lipoic acid metabolism - Corynebacterium silvaticum
KEGG pathway csil00785
Organism: Corynebacterium silvaticum (Prokaryotes > Bacteria > Actinomycetota > Corynebacterium)
Genes are placed on KEGG's reference pathway by orthology. The organism may not use every step.
Class: Metabolism > Metabolism of cofactors and vitamins

## Pyruvate oxidation, pyruvate => acetyl-CoA (module M00307, complete in this genome)
1. Pyruvate + Thiamin diphosphate => 2-(alpha-Hydroxyethyl)thiamine diphosphate. Pyruvate + Thiamin diphosphate <=> 2-(alpha-Hydroxyethyl)thiamine diphosphate + CO2 (R00014, EC 1.2.4.1). Catalysed by pyruvate dehydrogenase E1 component: CBE74_08625.
2. 2-(alpha-Hydroxyethyl)thiamine diphosphate + Enzyme N6-(lipoyl)lysine <=> [Dihydrolipoyllysine-residue acetyltransferase] S-acetyldihydrolipoyllysine + Thiamin diphosphate (R03270, EC 1.2.4.1). Catalysed by pyruvate dehydrogenase E1 component: CBE74_08625.
3. [Dihydrolipoyllysine-residue acetyltransferase] S-acetyldihydrolipoyllysine => Acetyl-CoA + Enzyme N6-(dihydrolipoyl)lysine. Acetyl-CoA + Enzyme N6-(dihydrolipoyl)lysine <=> CoA + [Dihydrolipoyllysine-residue acetyltransferase] S-acetyldihydrolipoyllysine (R02569, EC 2.3.1.12). Catalysed by pyruvate dehydrogenase E2 component (dihydrolipoyllysine-residue acetyltransferase): CBE74_08410.
- Alternative to steps 1-3: Pyruvate => Acetyl-CoA. Pyruvate + CoA + NAD+ <=> Acetyl-CoA + CO2 + NADH + H+ (R00209, EC 1.2.1.104). Catalysed by pyruvate dehydrogenase E1 component: CBE74_08625; dihydrolipoyl dehydrogenase: CBE74_01655; pyruvate dehydrogenase E2 component (dihydrolipoyllysine-residue acetyltransferase): CBE74_08410.
4. Enzyme N6-(dihydrolipoyl)lysine <=> Enzyme N6-(lipoyl)lysine. Enzyme N6-(dihydrolipoyl)lysine + NAD+ <=> Enzyme N6-(lipoyl)lysine + NADH + H+ (R07618, EC 1.8.1.4). Catalysed by dihydrolipoyl dehydrogenase: CBE74_01655.

## Lipoic acid biosynthesis, plants and bacteria, octanoyl-ACP => dihydrolipoyl-E2/H (module M00881, complete in this genome)
1. Octanoyl-[acp] => [Lipoyl-carrier protein E2]-N6-octanoyl-L-lysine. Octanoyl-[acp] + Lipoyl-carrier protein E2 <=> [Lipoyl-carrier protein E2]-N6-octanoyl-L-lysine + Acyl-carrier protein (R12427, EC 2.3.1.181). Catalysed by lipoyl(octanoyl) transferase: CBE74_08435.
2. [Lipoyl-carrier protein E2]-N6-octanoyl-L-lysine => Enzyme N6-(dihydrolipoyl)lysine. [Lipoyl-carrier protein E2]-N6-octanoyl-L-lysine + [Fe-S] cluster scaffold protein carrying a [4Fe-4S]2+ cluster + 2 S-Adenosyl-L-methionine + 2 Reduced [2Fe-2S] ferredoxin + 8 H+ <=> Enzyme N6-(dihydrolipoyl)lysine + [Fe-S] cluster scaffold protein + 2 Hydrogen sulfide + 4 Fe2+ + 2 L-Methionine + 2 5'-Deoxyadenosine + 2 Oxidized [2Fe-2S] ferredoxin (R12423, EC 2.8.1.8). Catalysed by lipoyl synthase: CBE74_08440.
3. From the substrate of step 1: Octanoyl-[acp] => [Glycine cleavage system H]-N6-octanoyl-L-lysine. Octanoyl-[acp] + Glycine cleavage system H <=> [Glycine cleavage system H]-N6-octanoyl-L-lysine + Acyl-carrier protein (R12428, EC 2.3.1.181). Catalysed by lipoyl(octanoyl) transferase: CBE74_08435.
4. [Glycine cleavage system H]-N6-octanoyl-L-lysine => Dihydrolipoylprotein. [Glycine cleavage system H]-N6-octanoyl-L-lysine + [Fe-S] cluster scaffold protein carrying a [4Fe-4S]2+ cluster + 2 S-Adenosyl-L-methionine + 2 Reduced [2Fe-2S] ferredoxin + 8 H+ <=> Dihydrolipoylprotein + [Fe-S] cluster scaffold protein + 2 Hydrogen sulfide + 4 Fe2+ + 2 L-Methionine + 2 5'-Deoxyadenosine + 2 Oxidized [2Fe-2S] ferredoxin (R12424, EC 2.8.1.8). Catalysed by lipoyl synthase: CBE74_08440.

## Glycine cleavage system (module M00621, partly present)
1. Glycine + Lipoylprotein => [Protein]-S8-aminomethyldihydrolipoyllysine + CO2. Reaction R03425. No gene is listed for this step.
2. [Protein]-S8-aminomethyldihydrolipoyllysine + Tetrahydrofolate <=> Dihydrolipoylprotein + 5,10-Methylenetetrahydrofolate + Ammonia (R04125, EC 2.1.2.10). Catalysed by glycine cleavage system T protein (aminomethyltransferase): CBE74_08420.
3. Dihydrolipoylprotein <=> Lipoylprotein. Dihydrolipoylprotein + NAD+ <=> Lipoylprotein + NADH + H+ (R03815, EC 1.8.1.4). Catalysed by dihydrolipoyl dehydrogenase: CBE74_01655.
4. From the substrate of step 2: Glycine + Tetrahydrofolate => Ammonia + 5,10-Methylenetetrahydrofolate. Glycine + Tetrahydrofolate + NAD+ <=> 5,10-Methylenetetrahydrofolate + Ammonia + CO2 + NADH + H+ (R01221, EC 1.4.1.27). Catalysed by dihydrolipoyl dehydrogenase: CBE74_01655; glycine cleavage system T protein (aminomethyltransferase): CBE74_08420; glycine cleavage system H protein: CBE74_08425.

## Further reactions
- 2-Oxoglutarate + Thiamin diphosphate => 3-Carboxy-1-hydroxypropyl-ThPP. 2-Oxoglutarate + Thiamin diphosphate <=> 3-Carboxy-1-hydroxypropyl-ThPP + CO2 (R00621, EC 1.2.4.2). Catalysed by multifunctional 2-oxoglutarate metabolism enzyme: CBE74_04885.
- 3-Carboxy-1-hydroxypropyl-ThPP + Enzyme N6-(lipoyl)lysine <=> [Dihydrolipoyllysine-residue succinyltransferase] S-succinyldihydrolipoyllysine + Thiamin diphosphate (R03316, EC 1.2.4.2). Catalysed by multifunctional 2-oxoglutarate metabolism enzyme: CBE74_04885.
- [Dihydrolipoyllysine-residue succinyltransferase] S-succinyldihydrolipoyllysine => Succinyl-CoA + Enzyme N6-(dihydrolipoyl)lysine. Succinyl-CoA + Enzyme N6-(dihydrolipoyl)lysine <=> CoA + [Dihydrolipoyllysine-residue succinyltransferase] S-succinyldihydrolipoyllysine (R02570, EC 2.3.1.61). Catalysed by multifunctional 2-oxoglutarate metabolism enzyme: CBE74_04885.

## Modules complete in this genome
- Pyruvate oxidation, pyruvate => acetyl-CoA (M00307)
- Lipoic acid biosynthesis, plants and bacteria, octanoyl-ACP => dihydrolipoyl-E2/H (M00881)
